# Phagosome - Nomascus leucogenys (northern white-cheeked gibbon)
KEGG pathway nle04145
Organism: Nomascus leucogenys (northern white-cheeked gibbon) (Eukaryotes > Animals > Mammals > Primates)
Projected from a reference pathway through KEGG orthologs, so not all of it need apply to this organism.
Class: Cellular Processes > Transport and catabolism

Interactions and regulation (reference wiring, genes placed by orthology)
- The complex of EEA1 + RAB5A/RAB5B/RAB5C binds PIK3C3.
- The complex of DYNC1H1 group (DYNC1H1, DYNC2H1, DYNC1I2, DYNC1I1, DYNC1LI1, DYNC1LI2) + RAB7A/RAB7B + RILP binds the complex of TUBA8 group (TUBA8, TUBA4A, TUBA3E, TUBA4B, TUBAL3, 100585215 [TUBA], 100585634 [TUBA], 100587604 [TUBA], 100602647 [TUBA], 100604350 [TUBA]) + TUBB8 group (TUBB8, TUBB4A, TUBB4B, TUBB, TUBB2A, TUBB6, TUBB1, 100580376 [TUBB], 100581245 [TUBB], 100582845 [TUBB], 100586264 [TUBB], 100594805 [TUBB], 100600510 [TUBB], 100600563 [TUBB], 115830336 [TUBB], 115833773 [TUBB]).
- TUBA8 group binds TUBB8 group.

Genes
- PIK3C3 (100584840): phosphatidylinositol 3-kinase catalytic subunit type 3 isoform X1 [K00914; EC 2.7.1.137]
- PIKFYVE (100592353): 1-phosphatidylinositol 3-phosphate 5-kinase isoform X2 [K00921; EC 2.7.1.150]
- PIK3CD (100580872): phosphatidylinositol 4,5-bisphosphate 3-kinase catalytic subunit delta isoform isoform X1 [K00922; EC 2.7.1.153]
- PIK3CB (100584384): phosphatidylinositol 4,5-bisphosphate 3-kinase catalytic subunit beta isoform isoform X1 [K00922; EC 2.7.1.153]
- PIK3CA (100588218): phosphatidylinositol 4,5-bisphosphate 3-kinase catalytic subunit alpha isoform [K00922; EC 2.7.1.153]
- ALPG (100592025): alkaline phosphatase, germ cell type [K01077; EC 3.1.3.1]
- ALPI (100592927): intestinal-type alkaline phosphatase [K01077; EC 3.1.3.1]
- ALPL (100602436): alkaline phosphatase, tissue-nonspecific isozyme isoform X1 [K01077; EC 3.1.3.1]
- 115832346: alkaline phosphatase, germ cell type [K01077; EC 3.1.3.1]
- CTSG (100591056): cathepsin G [K01319; EC 3.4.21.20]
- ELANE (100595921): neutrophil elastase [K01327; EC 3.4.21.37]
- PRTN3 (100595573): myeloblastin [K01350; EC 3.4.21.76]
- CTSB (100604807): cathepsin B isoform X1 [K01363; EC 3.4.22.1]
- CTSL (100604414): cathepsin L1 [K01365; EC 3.4.22.15]
- CTSS (100579205): cathepsin S [K01368; EC 3.4.22.27]
- CTSK (100580351): cathepsin K isoform X1 [K01371; EC 3.4.22.38]
- CTSD (100582697): cathepsin D [K01379; EC 3.4.23.5]
- MMP8 (100590326): neutrophil collagenase isoform X1 [K01402; EC 3.4.24.34]
- MMP9 (100587873): matrix metalloproteinase-9 [K01403; EC 3.4.24.35]
- DNM3 (100594555): dynamin-3 isoform X6 [K01528; EC 3.6.5.5]
- DNM1 (100599465): dynamin-1 isoform X1 [K01528; EC 3.6.5.5]
- ATP6V1H (100587992): V-type proton ATPase subunit H isoform X1 [K02144]
- ATP6V1A (100591065): V-type proton ATPase catalytic subunit A [K02145; EC 7.1.2.2]
- ATP6V0D2 (100580060): V-type proton ATPase subunit d 2 [K02146]
- ATP6V0D1 (100583598): V-type proton ATPase subunit d 1 [K02146]
- ATP6V1B1 (100581139): V-type proton ATPase subunit B, kidney isoform [K02147]
- ATP6V1B2 (100589839): V-type proton ATPase subunit B, brain isoform [K02147]
- ATP6V1C2 (100592578): V-type proton ATPase subunit C 2 isoform X1 [K02148]
- ATP6V1C1 (100602458): V-type proton ATPase subunit C 1 [K02148]
- ATP6V1D (100587148): V-type proton ATPase subunit D [K02149]
- ATP6V1E1 (100593410): V-type proton ATPase subunit E 1 [K02150]
- ATP6V1E2 (100607588): V-type proton ATPase subunit E 2 [K02150]
- ATP6V1F (100595027): V-type proton ATPase subunit F isoform X1 [K02151]
- ATP6V1G2 (100581626): V-type proton ATPase subunit G 2 [K02152]
- ATP6V1G1 (100596071): V-type proton ATPase subunit G 1 [K02152]
- ATP6V1G3 (100605208): V-type proton ATPase subunit G 3 isoform X2 [K02152]
- 100590961: V-type proton ATPase subunit e 2 [K02153]
- ATP6V0E1 (100592479): V-type proton ATPase subunit e 1 [K02153]
- TCIRG1 (100583652): V-type proton ATPase 116 kDa subunit a isoform X1 [K02154]
- ATP6V0A4 (100598544): V-type proton ATPase 116 kDa subunit a [K02154]
- ATP6V0A2 (100598741): V-type proton ATPase 116 kDa subunit a isoform X1 [K02154]
- ATP6V0A1 (100603157): V-type proton ATPase 116 kDa subunit a isoform X1 [K02154]
- ATP6V0C (100581942): V-type proton ATPase 16 kDa proteolipid subunit [K02155]
- 101178102: V-type proton ATPase 16 kDa proteolipid subunit-like [K02155]
- PIK3R3 (100591270): phosphatidylinositol 3-kinase regulatory subunit gamma isoform X1 [K02649]
- PIK3R2 (100599301): phosphatidylinositol 3-kinase regulatory subunit beta [K02649]
- PIK3R1 (100605788): phosphatidylinositol 3-kinase regulatory subunit alpha isoform X1 [K02649]
- ATP6V0B (100597955): V-type proton ATPase 21 kDa proteolipid subunit [K03661]
- ATP6AP1 (100593870): V-type proton ATPase subunit S1 [K03662]
- C3 (100598784): complement C3 [K03990]
- 100590227: mannose-binding protein A-like [K03991]
- MBL2 (100597029): mannose-binding protein C [K03991]
- CR1 (100587880): LOW QUALITY PROTEIN: complement receptor type 1 [K04011]
- CD14 (100605324): monocyte differentiation antigen CD14 [K04391]
- RAC1 (100604516): ras-related C3 botulinum toxin substrate 1 [K04392]
- DCTN1 (100585622): dynactin subunit 1 isoform X6 [K04648]
- THBS2 (100580032): thrombospondin-2 [K04659]
- COMP (100582320): cartilage oligomeric matrix protein [K04659]
- THBS4 (100588927): thrombospondin-4 isoform X1 [K04659]
- THBS3 (100593174): thrombospondin-3 isoform X1 [K04659]
- CFTR (100601480): cystic fibrosis transmembrane conductance regulator [K05031; EC 5.6.1.6]
- DEFA4 (100579628): defensin, alpha [K05230]
- DEFA6 (100593470): defensin, alpha [K05230]
- DEFA5 (100594140): defensin, alpha [K05230]
- 100595156: defensin, alpha [K05230]
- 105740503: defensin, alpha [K05230]
- 115830447: defensin, alpha [K05230]
- 115833882: defensin, alpha [K05230]
- 115834728: defensin, alpha [K05230]
- TLR1 (100604399): toll-like receptor 1 [K05398]
- TAP1 (100605253): antigen peptide transporter 1 [K05653; EC 7.4.2.14]
- TAP2 (100604022): antigen peptide transporter 2 isoform X2 [K05654; EC 7.4.2.14]
- ACTG1 (100598167): actin, cytoplasmic 2 [K05692]
- ACTB (100598411): actin, cytoplasmic 1 [K05692]
- ITGB1 (100595108): integrin beta-1 [K05719]
- SYK (100590261): tyrosine-protein kinase SYK [K05855; EC 2.7.10.2]
- CD36 (100597566): platelet glycoprotein 4 [K06259]
- ITGAM (100603969): integrin alpha-M [K06461]
- 101176357: LOW QUALITY PROTEIN: low affinity immunoglobulin gamma Fc region receptor III-A [K06463]
- ITGB2 (100600337): integrin beta-2 isoform X1 [K06464]
- FCGR2A (101176530): low affinity immunoglobulin gamma Fc region receptor II-a [K06472]
- ITGA2 (100588661): integrin alpha-2 isoform X1 [K06481]
- ITGA5 (100606925): integrin alpha-5 [K06484]
- ITGAV (100604485): integrin alpha-V isoform X1 [K06487]
- ITGB3 (100593791): integrin beta-3 [K06493]
- CD63 (100598143): CD63 antigen [K06497]
- FCGR1A (100591598): high affinity immunoglobulin gamma Fc receptor I isoform X1 [K06498]
- FCAR (100589038): immunoglobulin alpha Fc receptor isoform X1 [K06513]
- LAMP1 (100581905): lysosome-associated membrane glycoprotein 1 [K06528]
- LAMP2 (100591960): lysosome-associated membrane glycoprotein 2 isoform X2 [K06528]
- MSR1 (100602129): macrophage scavenger receptor types I and II isoform X1 [K06558]
- MRC1 (100597195): macrophage mannose receptor 1 [K06560]
- PLA2R1 (100600379): secretory phospholipase A2 receptor isoform X1 [K06560]
- MRC2 (105737895): C-type mannose receptor 2 [K06560]
- 100584814: CD209 antigen-like protein 2 [K06563]
- 100604872: CD209 antigen isoform X2 [K06563]
- 100605870: C-type lectin domain family 4 member M isoform X7 [K06563]
- ITGB5 (100592156): integrin beta-5 isoform X1 [K06588]
- 100579523: LOW QUALITY PROTEIN: HLA class I histocompatibility antigen, B-67 alpha chain [K06751]
- 100587765: HLA class I histocompatibility antigen, A-3 alpha chain [K06751]
- 100588639: LOW QUALITY PROTEIN: HLA class I histocompatibility antigen, A-11 alpha chain-like [K06751]
- 100591000: LOW QUALITY PROTEIN: HLA class I histocompatibility antigen, alpha chain G-like [K06751]
- 100592911: popy class I histocompatibility antigen, alpha chain E isoform X1 [K06751]
- 100602874: HLA class I histocompatibility antigen, B-46 alpha chain-like [K06751]
- 115830427: patr class I histocompatibility antigen, CH28 alpha chain isoform X1 [K06751]
- 100579397: HLA class II histocompatibility antigen, DP alpha 1 chain isoform X1 [K06752]
- 100581510: LOW QUALITY PROTEIN: HLA class II histocompatibility antigen, DRB1-3 chain-like [K06752]
- 100584042: HLA class II histocompatibility antigen, DRB1-1 beta chain-like [K06752]
- 100601771: HLA class II histocompatibility antigen, DR alpha chain [K06752]
- 100602317: HLA class II histocompatibility antigen, DQ beta 1 chain isoform X4 [K06752]
- 100602659: HLA class II histocompatibility antigen, DQ alpha 2 chain [K06752]
- 100602736: LOW QUALITY PROTEIN: HLA class II histocompatibility antigen, DRB1-4 beta chain [K06752]
- 100602990: HLA class II histocompatibility antigen, DQ alpha 1 chain [K06752]
- 100603340: HLA class II histocompatibility antigen, DQ beta 2 chain isoform X4 [K06752]
- 100603684: HLA class II histocompatibility antigen, DO beta chain [K06752]
- 100606472: HLA class II histocompatibility antigen, DM alpha chain isoform X1 [K06752]
- 100606816: HLA class II histocompatibility antigen, DM beta chain [K06752]
- 100607501: HLA class II histocompatibility antigen, DO alpha chain [K06752]
- 100607843: HLA class II histocompatibility antigen, DP beta 1 chain [K06752]
- 100592223: immunoglobulin heavy chain [K06856]
- SEC61G (100595891): protein transport protein SEC61 subunit gamma and related proteins [K07342]
- TUBA8 (100582452): tubulin alpha-8 chain [K07374]
- TUBA4A (100583522): tubulin alpha-4A chain isoform X1 [K07374]
- 100585215: tubulin alpha-3 chain [K07374]
- 100585634: tubulin alpha-1A chain [K07374]
- 100587604: tubulin alpha-3 chain [K07374]
- TUBA3E (100592992): tubulin alpha-3E chain [K07374]
- TUBA4B (100599731): putative tubulin-like protein alpha-4B [K07374]
- 100602647: tubulin alpha-1C chain isoform X1 [K07374]
- TUBAL3 (100602904): tubulin alpha chain-like 3 isoform X1 [K07374]
- 100604350: tubulin alpha-1B chain [K07374]
- 100580376: tubulin beta-8 chain-like isoform X1 [K07375]
- 100581245: LOW QUALITY PROTEIN: tubulin beta-3 chain [K07375]
- 100582845: tubulin beta chain-like isoform X1 [K07375]
- 100586264: tubulin beta-8 chain-like [K07375]
- 100594805: tubulin beta-8 chain-like isoform X1 [K07375]
- TUBB8 (100595133): tubulin beta-8 chain [K07375]
- TUBB4A (100595142): tubulin beta-4A chain [K07375]
- TUBB4B (100596954): tubulin beta-4B chain [K07375]
- TUBB (100598146): tubulin beta chain [K07375]
- TUBB2A (100599614): tubulin beta-2A chain [K07375]
- 100600510: tubulin beta-2B chain [K07375]
- 100600563: tubulin beta-8 chain isoform X10 [K07375]
- TUBB6 (100601335): tubulin beta-6 chain isoform X1 [K07375]
- TUBB1 (100606187): tubulin beta-1 chain [K07375]
- 115830336: tubulin beta-8 chain-like [K07375]
- 115833773: tubulin beta-8 chain-like [K07375]
- RAC2 (100598232): ras-related C3 botulinum toxin substrate 2 [K07860]
- RAB27A (100598124): ras-related protein Rab-27A [K07885]
- RAB27B (100583827): ras-related protein Rab-27B [K07886]
- RAB5A (100585666): ras-related protein Rab-5A [K07887]
- RAB5B (100593361): ras-related protein Rab-5B [K07888]
- RAB5C (115830348): ras-related protein Rab-5C [K07889]
- RAB7A (100607787): ras-related protein Rab-7a isoform X1 [K07897; EC 3.6.5.2]
- RAB7B (100582036): ras-related protein Rab-7b isoform X1 [K07898]
- 100595279: cytochrome b-245 light chain [K08009]
- NCF2 (100580270): neutrophil cytosol factor 2 [K08010]
- NCF1 (100580160): neutrophil cytosol factor 1 [K08011]
- NCF4 (100580049): neutrophil cytosolic factor 4 [K08012]
- CANX (100606979): calnexin [K08054]
- CALR (100601669): calreticulin [K08057]
- PIK3R4 (100603428): phosphoinositide 3-kinase regulatory subunit 4 isoform X1 [K08333; EC 2.7.11.1]
- 100602197: beclin-2 [K08334]
- BECN1 (100605745): beclin-1 isoform X1 [K08334]
- BECN2 (115835078): beclin-2 [K08334]
- ATG12 (100595697): ubiquitin-like protein ATG12 [K08336]
- ATG7 (100580834): ubiquitin-like modifier-activating enzyme ATG7 [K08337]
- ATG5 (100585694): autophagy-related protein 5 [K08339]
- GABARAP (100586489): GABA(A) receptor-associated protein [K08341]
- 100595852: GABA(A) receptor-associated protein [K08341]
- GABARAPL2 (100605176): GABA(A) receptor-associated protein [K08341]
- GABARAPL1 (100605322): GABA(A) receptor-associated protein [K08341]
- ATG4A (100585579): cysteine protease ATG4A isoform X1 [K08342; EC 3.4.22.-]
- ATG4D (100589117): cysteine protease ATG4D isoform X1 [K08342; EC 3.4.22.-]
- ATG4C (100594468): cysteine protease ATG4C isoform X1 [K08342; EC 3.4.22.-]
- ATG4B (100596743): cysteine protease ATG4B [K08342; EC 3.4.22.-]
- ATG3 (100587378): ubiquitin-like-conjugating enzyme ATG3 [K08343]
- STX7 (100606839): syntaxin-7 [K08488]
- STX18 (100605501): syntaxin 18 [K08492]
- SNAP23 (100597992): synaptosomal-associated protein 23 [K08508]
- VAMP7 (100581567): vesicle-associated membrane protein 7 isoform X2 [K08515]
- SEC22B (100583840): vesicle transport protein SEC22 [K08517]
- OLR1 (100604219): oxidised low-density lipoprotein receptor 1 [K08763]
- SEC61B (100593538): protein transport protein SEC61 subunit beta [K09481]
- COLEC12 (100580368): collectin sub-family member 12 [K10062]
- 100590566: pulmonary surfactant-associated protein A [K10067]
- SFTPA2 (100591246): pulmonary surfactant-associated protein A [K10067]
- SFTPD (100598279): pulmonary surfactant-associated protein D [K10068]
- CLEC7A (100603196): C-type lectin domain family 7 member A isoform X1 [K10074]
- M6PR (100595400): cation-dependent mannose-6-phosphate receptor isoform X1 [K10089]
- 100599592: cation-dependent mannose-6-phosphate receptor [K10089]
- 100581237: ficolin [K10104]
- 100581795: ficolin [K10104]
- FCN3 (100583637): ficolin [K10104]
- TLR2 (100604724): toll-like receptor 2 [K10159]
- TLR4 (100601154): toll-like receptor 4 isoform X1 [K10160]
- TLR6 (100605613): toll-like receptor 6 [K10169]
- DYNC1H1 (100601904): cytoplasmic dynein 1 heavy chain 1 [K10413]
- DYNC2H1 (100585639): cytoplasmic dynein 2 heavy chain 1 isoform X1 [K10414]
- DYNC1I2 (100597127): cytoplasmic dynein 1 intermediate chain 2 isoform X6 [K10415]
- DYNC1I1 (100605578): cytoplasmic dynein 1 intermediate chain 1 isoform X1 [K10415]
- DYNC1LI1 (100582206): cytoplasmic dynein 1 light intermediate chain 1 [K10416]
- DYNC1LI2 (100599226): cytoplasmic dynein 1 light intermediate chain 2 isoform X1 [K10416]
- DYNC2LI1 (100600928): cytoplasmic dynein 2 light intermediate chain 1 isoform X2 [K10417]
- DYNLL1 (100584241): dynein light chain 1, cytoplasmic [K10418]
- 100592344: dynein light chain 1, cytoplasmic-like [K10418]
- DYNLL2 (100604359): dynein light chain 2, cytoplasmic [K10418]
- DYNLRB2 (100582636): dynein light chain roadblock-type 2 [K10419]
- DYNLRB1 (100601652): dynein light chain roadblock-type 1 isoform X4 [K10419]
- DYNLT1 (100598597): dynein light chain Tctex-type 1 isoform X1 [K10420]
- DYNLT3 (100605681): dynein light chain Tctex-type 3 [K10420]
- DCTN2 (100580182): dynactin subunit 2 isoform X1 [K10424]
- DCTN3 (100579587): dynactin subunit 3 [K10425]
- DCTN4 (100605555): dynactin subunit 4 isoform X1 [K10426]
- DCTN5 (100594791): dynactin subunit 5 isoform X1 [K10427]
- DCTN6 (100595304): dynactin subunit 6 [K10428]
- MAP1LC3A (100601096): microtubule-associated protein 1 light chain [K10435]
- MAP1LC3B (100601773): microtubule-associated protein 1 light chain [K10435]
- MAP1LC3C (100602529): microtubule-associated protein 1 light chain [K10435]
- MPO (100606582): myeloperoxidase [K10789; EC 1.11.2.2]
- SEC61A2 (100599187): protein transport protein SEC61 subunit alpha [K10956]
- SEC61A1 (100603743): protein transport protein SEC61 subunit alpha [K10956]
- ANPEP (100589629): aminopeptidase N [K11140; EC 3.4.11.2]
- HGS (100595673): hepatocyte growth factor-regulated tyrosine kinase substrate isoform X1 [K12182]
- EEA1 (100600546): early endosome antigen 1 isoform X2 [K12478]
- FCGR2B (101176250): low affinity immunoglobulin gamma Fc region receptor II-b isoform X4 [K12560]
- NOS1 (100597250): nitric oxide synthase, brain isoform X1 [K13240; EC 1.14.13.39]
- STX4 (100590609): syntaxin-4 isoform X1 [K13502]
- VAMP2 (100587451): vesicle-associated membrane protein 2 [K13504]
- VAMP3 (100585084): vesicle-associated membrane protein 3 [K13505]
- STX12 (100586639): syntaxin-12 [K13813]
- CORO1A (100580603): coronin-1A [K13882]
- RILP (100602826): Rab-interacting lysosomal protein [K13883]
- MARCO (100605158): macrophage receptor with collagenous structure [K13884]
- 100602794: scavenger receptor class B member 1 isoform X5 [K13885]
- LYZ (100596481): lysozyme C [K13915; EC 3.2.1.17]
- ALB (100584161): serum albumin [K16141]
- ACTR1A (100593710): alpha-centractin isoform X1 [K16575]
- ACTR1B (100594459): beta-centractin isoform X1 [K16575]
- ACTR10 (100601754): actin-related protein 10 isoform X1 [K16576]
- THBS1 (100603886): thrombospondin-1 [K16857]
- LTF (100581103): lactotransferrin [K17283; EC 3.4.21.-]
- ATG16L1 (100599327): autophagy-related protein 16-1 [K17890]
- 100598560: run domain Beclin-1 interacting and cysteine-rich containing protein [K19330]
- RUBCN (115837325): run domain Beclin-1 interacting and cysteine-rich containing protein [K19330]
- RABGEF1 (100580994): Rab5 GDP/GTP exchange factor [K20131]
- OSBPL1A (100600026): oxysterol-binding protein-related protein 1/2 [K20174]
- OSBPL2 (100605090): oxysterol-binding protein-related protein 1/2 [K20174]
- VPS11 (100592798): vacuolar protein sorting-associated protein 11 homolog isoform X2 [K20179]
- VPS16 (101179447): vacuolar protein sorting-associated protein 16 homolog isoform X1 [K20180]
- VPS18 (100586506): vacuolar protein sorting-associated protein 18 homolog [K20181]
- VPS33A (100605639): vacuolar protein sorting-associated protein 33A isoform X1 [K20182]
- VPS39 (100582837): vam6/Vps39-like protein isoform X1 [K20183]
- VPS41 (100601519): vacuolar protein sorting-associated protein 41 homolog isoform X1 [K20184]
- MON1B (100579682): vacuolar fusion protein MON1 [K20195]
- MON1A (100586550): vacuolar fusion protein MON1 [K20195]
- ATG16L2 (100585982): autophagy-related protein 16-2 [K20868]
- LCN2 (100599124): lipocalin 2 [K21129]
- UVRAG (100595542): UV radiation resistance-associated gene protein [K21249]
- CYBB (100605123): cytochrome b-245 heavy chain [K21421; EC 1.-.-.-]
- HVCN1 (100605068): voltage-gated hydrogen channel 1 [K22644]
- DNM2 (100590132): LOW QUALITY PROTEIN: dynamin-2 [K23484; EC 3.6.5.5]
- AZU1 (100595239): azurocidin isoform X1 [K24665]
- BPI (100607383): bactericidal permeability-increasing protein [K25374]
- TIMD4 (100597340): T-cell immunoglobulin and mucin domain-containing protein 4 isoform X1 [K26936]
- 100596384: vacuolar fusion protein CCZ1, animal type [K27045]
- GAPVD1 (100601155): GTPase-activating protein and VPS9 domain-containing protein 1 [K27566]
